Organism: Neisseria flavescens NRL30031/H210. Proteins placed by automatic annotation (unreviewed entries).

Sub-pathway: chorismate from D-erythrose 4-phosphate and phosphoenolpyruvate
Step 1 of 7: 3-deoxy-7-phosphoheptulonate synthase (EC 2.5.1.54). Genes: NEIFLAOT_01221 (C0EMP8)
  D-erythrose 4-phosphate + phosphoenolpyruvate + H2O = 7-phospho-2-dehydro-3-deoxy-D-arabino-heptonate + phosphate [RHEA:14717]
Step 2 of 7: 3-dehydroquinate synthase (EC 4.2.3.4). Genes: aroB (NEIFLAOT_02339, C0EQU1)
  7-phospho-2-dehydro-3-deoxy-D-arabino-heptonate = 3-dehydroquinate + phosphate [RHEA:21968]
Step 3 of 7: 3-dehydroquinate dehydratase (EC 4.2.1.10). Genes: aroD (NEIFLAOT_00885, C0ELS3)
  3-dehydroquinate = 3-dehydroshikimate + H2O [RHEA:21096]
Step 4 of 7: shikimate dehydrogenase (NADP(+)) (EC 1.1.1.25). Genes: aroE (NEIFLAOT_01003, C0EM39)
  shikimate + NADP(+) = 3-dehydroshikimate + NADPH + H(+) [RHEA:17737]
Step 5 of 7: shikimate kinase (EC 2.7.1.71). Genes: aroK (NEIFLAOT_02341, C0EQU2)
  shikimate + ATP = 3-phosphoshikimate + ADP + H(+) [RHEA:13121]
Step 6 of 7: 3-phosphoshikimate 1-carboxyvinyltransferase (EC 2.5.1.19). Genes: aroA (NEIFLAOT_01566, C0ENM9)
  3-phosphoshikimate + phosphoenolpyruvate = 5-O-(1-carboxyvinyl)-3-phosphoshikimate + phosphate [RHEA:21256]
Step 7 of 7: chorismate synthase (EC 4.2.3.5). Genes: aroC (NEIFLAOT_00383, C0EKD9)
  5-O-(1-carboxyvinyl)-3-phosphoshikimate = chorismate + phosphate [RHEA:21020]

Pathway: chorismate biosynthesis (metabolic intermediate biosynthesis) in Neisseria flavescens NRL30031/H210.
